Coenzyme metabolism > tetrapyrrole biosynthesis > 5-aminolevulinic acid formation > glutamyl-tRNA synthetase (GluRS)
Cucumis sativus, MapMan bin assignment (MapMan store resource 536)

Identifier: 7.12.1.1
Parent bin: Coenzyme metabolism > tetrapyrrole biosynthesis > 5-aminolevulinic acid formation

Genes assigned to this bin (1):
- csav3_7g002150
